TNF-related weak inducer of apoptosis (TWEAK) signaling
Equus caballus pathway, WikiPathways WP2036
This pathway was inferred from Homo sapiens pathway WP2036.gpml (WP2036_r137884) with a 89.0% conversion rate.
Classified as: neoplastic cell; osteoblast; endothelial cell; tumor necrosis factor superfamily mediated signaling pathway

TNF related weak inducer of apoptosis (TWEAK) is a small pleiotropic cytokine of the TNF super family and its gene is located at chromosome 17p13.1. TWEAK has been reported to be expressed in tissues that include heart, brain, kidney and also in mononuclear blood cells. The multiple biological activities of TWEAK include stimulation of cell growth and angiogenesis, induction of inflammatory cytokines, and stimulation of apoptosis. It has been shown to be involved in the induction of cellular proliferation in liver cells, osteoblasts, astrocytes, synoviocytes, kidney cells and skeletal muscles. Furthermore, TWEAK plays a substantial role in cellular differentiation in osteoclasts. TWEAK induces glioma cell survival via imparting resistance to cytotoxic agents. It imparts its downstream signaling events by binding to its receptor, FGF inducible 14 protein (Fn14). Two modes of TWEAK-Fn14 (ligand-receptor) interactions have been proposed (i) the ligand dependent interaction which involves the higher concentration of homotrimeric TWEAK, that binds to low concentration of Fn14 in a heterohexameric complex (ii) ligand-independent interaction when the ligand concentration is lower than the receptor concentration which induces the ligand independent interaction. The receptors homotrimerize to activate the downstream events. The signaling cascades reported under TWEAK-Fn14 interactions are the canonical and noncanonical NF-κB pathways and the MAPK pathway. There has been a report on crosstalk between Wnt and TWEAK pathways. In myoblasts the PI3K-AKT module has been reported to be inhibited under TWEAK stimulus. AKT phosprorylation leads to the activation of GSK3β resulting in increase of phospho-GSk3β and active β-catenin1 (CTNNB1) (dephosphorylated) levels. GSK3β and β-catenin1 remain associated in the cytoplasm, phosphorylation of GSK3β leads to the dissociation of β-catenin1 (dephosphorylated) resulting in the nuclear translocation of the protein. Despite of reports on TWEAK binding to other receptors including CD163 and DR3 the downstream events following the binding is yet to be established. The data provided by us would foster enormous avenues for further studies on TWEAK associated proteins and the related disorders such as cancer and autoimmune diseases. The data would enable therapeutic studies by selecting the pathological events and the simultaneous production of blocking agents. Despite the minimal amount of data, ours can also be used in the overlay of various high throughput data enabling pathway analysis and can be accessed by any pathway resource to generate a customized pathway.

Please access this pathway at NetSlim database.

If you use this pathway, please cite Bhattacharjee2012 paper (see below).

Proteins on this pathway have targeted assays available via the CPTAC Assay Portal.

Interactions (the order is not curated; it follows the arrows of the diagram):
1. TNFRSF12A leads to RIPK1 (dashed line)
2. TRAF2 inhibits FADD
3. FADD leads to CASP8
4. CASP8 leads to CASP8 (dashed line)
5. CASP8 leads to CASP3 (dashed line)
6. CASP8 leads to CASP7 (dashed line)
7. BIRC2 leads to Lysosomal degradation (dashed line)
8. Lysosomal degradation leads to EC
9. Lysosomal degradation leads to CY
10. Lysosomal degradation leads to MAP3K14 (dashed line)
11. MAP3K14 leads to CHUK {P} (dashed line)
12. CHUK {P} leads to RELB (dashed line)
13. RELB leads to RELB (dashed line)
14. RELB -> TNF RNA (transcription/translation)
15. TNF RNA leads to TNF (dashed line)
16. TNF leads to TNF (dashed line)
17. BIRC3 (BIRC2) leads to MMP9 RNA (dashed line)
18. AKT1 {P} leads to GSK3B {P} (dashed line)
19. GSK3B {P} leads to CTNNB1 {DeP}
20. CTNNB1 {DeP} leads to CTNNB1 (dashed line)
21. CTNNB1 leads to Proliferation (dashed line)
22. RAC1 leads to CHUK {P} (dashed line)
23. MAP3K7 {P} leads to CHUK {P} (dashed line)
24. IKBKB {P} leads to NFKBIA {P} (dashed line)
25. (NFKBIB, NFKBIA {P}) leads to Degradation (dashed line)
26. NFKBIB leads to NFKB1
27. NFKB1 leads to NFKB1 (dashed line)
28. MAPK9 {P} leads to JUN (dashed line)
29. JUN leads to Proliferation + Stabilization of MAP3K14 + MAP3K14 + NU + CY (dashed line)
30. NFKB2 leads to (RELB, NFKB2) (dashed line)
31. RELA {P} leads to RELA {P} (dashed line)
32. RELA {P} leads to HDAC1
33. RELA {P} -> (IL6 RNA, MMP9 RNA, CCL2 RNA, CCL5 RNA) (transcription/translation)
34. IL6 RNA leads to Proliferation (dashed line)
35. CCL5 RNA leads to (Myotubes); Proliferation; (Renal tubular cells) (dashed line)

Also drawn, without a connecting line: TRIM63; RAF1

Genes and proteins (41): RAF1, RELB, NFKB1, TRAF1, NFKB2, IKBKB, IL6, MAP3K14, TRAF3, MAPK3, HDAC1, TNFRSF12A, RAC1, TNFSF12, TRAF2, BIRC2, CASP8, FADD, MAPK1, NFKBIB, RIPK1, AKT2, TRAF5, AKT1, CHUK, NFKBIA, CTNNB1, CCL5, MMP9, MAP3K7, MAPK8, MAPK9, RELA, GSK3B, MAPK14, CASP3, CCL2, CASP7, JUN, TRIM63, TNF

Linked pathways: Apoptosis; Proteosome degradation
Diagram labels: LEGEND; mRNA; Protein; Enzyme complex; Protein-protein interaction; Protein-protein dissociation; Leads to through unknown mechanism; Positive regulation of gene expression; Negative regulation of gene expression; Auto catalysis; Acetylation; Deacetylation; Phosphorylation; Dephosphorylation; Sumoylation; Label; Desumoylation; Ubiquitination; in skeletal myotubes; Deubiquitination; Methylation; Demethylation; Palmitoylation; Proteolytic cleavage; Inhibition; Transport; Induced activation; Induced catalysis; Translocation; Plasma membrane; Cytoplasm; Extracellular; Endosome; Endoplasmic reticulum; Golgi apparatus; Mitochondrion; Nucleus
References:
- Bhattacharjee M et al. (2012) A Bioinformatics Resource for TWEAK-Fn14 Signaling Pathway. J Signal Transduct. PMID 22649723